Pyridoxal 5'-phosphate biosynthesis in Micromonospora rhizosphaerae

Class: Cofactor biosynthesis. Proteins placed by automatic annotation (unreviewed entries).

Member: pyridoxal 5'-phosphate synthase (glutamine hydrolyzing) (EC 4.3.3.6). Genes: pdxS (GA0070624_2977, A0A1C6S5H4)
  aldehydo-D-ribose 5-phosphate + D-glyceraldehyde 3-phosphate + L-glutamine = pyridoxal 5'-phosphate + L-glutamate + phosphate + 3 H2O + H(+) [RHEA:31507]
Member: pyridoxal 5'-phosphate synthase (glutamine hydrolyzing) (EC 4.3.3.6); glutaminase (EC 3.5.1.2). Genes: pdxT (GA0070624_2978, A0A1C6S5M5)
  aldehydo-D-ribose 5-phosphate + D-glyceraldehyde 3-phosphate + L-glutamine = pyridoxal 5'-phosphate + L-glutamate + phosphate + 3 H2O + H(+) [RHEA:31507]
  L-glutamine + H2O = L-glutamate + NH4(+) [RHEA:15889]
